# Redox homeostasis > ascorbate-based redox regulation > ascorbate metabolism > L-gulose and D-gluconorate biosynthesis pathways > L-gulono-1,4-lactone oxidase (GULLO)

Organism: Solanum lycopersicum
Source: MapMan bin assignment (PLAZA 5.0)

Genes assigned to this bin (2):
- LOC101256030 (probable L-gulonolactone oxidase 6)
- LOC101261840 (L-gulonolactone oxidase 3)

Identifier: 10.5.6.2.1
Parent bin: Redox homeostasis > ascorbate-based redox regulation > ascorbate metabolism > L-gulose and D-gluconorate biosynthesis pathways
